Multi-process regulation > phosphatidylinositol and inositol phosphate system > degradation > 5-phosphatase activities > type-II inositol-polyphosphate 5-phosphatase
Cucumis sativus, MapMan bin assignment (MapMan store resource 536)

Identifier: 27.6.2.3.2
Parent bin: Multi-process regulation > phosphatidylinositol and inositol phosphate system > degradation > 5-phosphatase activities

Genes assigned to this bin (2):
- csav3_1g044310
- csav3_5g029520
